Nucleotide excision repair - Candidatus Puniceispirillum marinum
KEGG pathway apb03420
Organism: Candidatus Puniceispirillum marinum (Prokaryotes > Bacteria > Alphaproteobacteria > Puniceispirillum)
Genes are placed on KEGG's reference pathway by orthology. The organism may not use every step.
Only part of this genome's gene assignments is listed here.
Class: Genetic Information Processing > Replication and repair

## Genes
* SAR116_2323: DNA ligase (NAD+) [K01972; EC 6.5.1.2]
* SAR116_1268: DNA polymerase I [K02335; EC 2.7.7.7]
* SAR116_2321: DNA helicase II [K03657; EC 5.6.2.4]
* SAR116_0401: excinuclease ABC, A subunit [K03701]
* SAR116_2210: excinuclease ABC, B subunit [K03702]
* SAR116_0227: transcription-repair coupling factor [K03723; EC 5.6.2.4]
